Heme A biosynthesis in Scopulibacillus darangshiensis

Class: Porphyrin-containing compound metabolism. Proteins placed by automatic annotation (unreviewed entries).

Sub-pathway: heme A from heme O
Step 1 of 1: heme a synthase (EC 1.17.99.9). Genes: ctaA (EV207_10532, A0A4R2P6M7)
  Fe(II)-heme o + 2 A + H2O = Fe(II)-heme a + 2 AH2 [RHEA:63388]
